MapMan bin: Protein modification > phosphorylation > TKL protein kinase superfamily > protein kinase (PERK)
Species: Setaria italica
Database: MapMan bin assignment (PLAZA 5.0)
Identifier: 18.4.1.22
Parent bin: Protein modification > phosphorylation > TKL protein kinase superfamily

Genes assigned to this bin (13):
- Seita.3G078800
- Seita.3G116700
- Seita.3G178400
- Seita.4G147500
- Seita.4G148200
- Seita.5G010500
- Seita.5G074100
- Seita.5G239800
- Seita.5G310800
- Seita.5G319600
- Seita.9G071200
- Seita.9G300400
- Seita.9G479300
